One carbon pool by folate - Solitalea lacus
KEGG pathway slas00670
Organism: Solitalea lacus (Prokaryotes > Bacteria > Bacteroidota > Solitalea)
Genes are placed on KEGG's reference pathway by orthology. The organism may not use every step.
Class: Metabolism > Metabolism of cofactors and vitamins

Methionine degradation (module M00035, partly present)
1. L-Methionine => S-Adenosyl-L-methionine. Orthophosphate + Diphosphate + S-Adenosyl-L-methionine <=> ATP + L-Methionine + H2O (R00177, EC 2.5.1.6). Catalysed by S-adenosylmethionine synthetase: metK (L2B55_00865).
2. S-Adenosyl-L-methionine => S-Adenosyl-L-homocysteine. Reaction R04858. No gene is listed for this step.
3. S-Adenosyl-L-homocysteine => L-Homocysteine. S-Adenosyl-L-homocysteine + H2O <=> Adenosine + L-Homocysteine (R00192, EC 3.13.2.1). Catalysed by adenosylhomocysteinase: ahcY (L2B55_04230).
4. L-Serine + L-Homocysteine => L-Cystathionine. L-Serine + L-Homocysteine <=> L-Cystathionine + H2O (R01290, EC 4.2.1.22). Catalysed by cystathionine beta-synthase: L2B55_07925.

C1-unit interconversion, prokaryotes (module M00140, partly present)
1. Tetrahydrofolate <=> 5,10-Methylenetetrahydrofolate. 5,10-Methylenetetrahydrofolate + Glycine + H2O <=> Tetrahydrofolate + L-Serine (R00945, EC 2.1.2.1). Catalysed by glycine hydroxymethyltransferase: L2B55_03655.
2. 5,10-Methylenetetrahydrofolate <=> 5,10-Methenyltetrahydrofolate. 5,10-Methylenetetrahydrofolate + NADP+ <=> 5,10-Methenyltetrahydrofolate + NADPH (R01220, EC 1.5.1.5). Catalysed by methylenetetrahydrofolate dehydrogenase (NADP+) / methenyltetrahydrofolate cyclohydrolase: L2B55_10385.
3. 5,10-Methenyltetrahydrofolate <=> 10-Formyltetrahydrofolate. 5,10-Methenyltetrahydrofolate + H2O <=> 10-Formyltetrahydrofolate + H+ (R01655, EC 3.5.4.9). Catalysed by methylenetetrahydrofolate dehydrogenase (NADP+) / methenyltetrahydrofolate cyclohydrolase: L2B55_10385.
4. 10-Formyltetrahydrofolate <=> Tetrahydrofolate. Reaction R00943. No gene is listed for this step.

Further reactions
  5-Methyltetrahydrofolate <=> Tetrahydrofolate. 5-Methyltetrahydrofolate + L-Homocysteine <=> Tetrahydrofolate + L-Methionine (R00946, EC 2.1.1.13). Catalysed by 5-methyltetrahydrofolate--homocysteine methyltransferase: metH (L2B55_17295).
  Tetrahydrofolate <=> 5,10-Methylenetetrahydrofolate. [Protein]-S8-aminomethyldihydrolipoyllysine + Tetrahydrofolate <=> Dihydrolipoylprotein + 5,10-Methylenetetrahydrofolate + Ammonia (R04125, EC 2.1.2.10). Catalysed by glycine cleavage system T protein (aminomethyltransferase): gcvT (L2B55_04740).
  5,10-Methylenetetrahydrofolate <=> Dihydrofolate. dUMP + 5,10-Methylenetetrahydrofolate <=> Dihydrofolate + dTMP (R02101, EC 2.1.1.45). Catalysed by thymidylate synthase: L2B55_12785.
  Dihydrofolate <=> Tetrahydrofolate. Tetrahydrofolate + NAD+ <=> Dihydrofolate + NADH + H+ (R00936, EC 1.5.1.3). Catalysed by dihydrofolate reductase: L2B55_12790.
  Dihydrofolate <=> Tetrahydrofolate. Tetrahydrofolate + NADP+ <=> Dihydrofolate + NADPH + H+ (R00939, EC 1.5.1.3). Catalysed by dihydrofolate reductase: L2B55_12790.
  5,10-Methylenetetrahydrofolate => 5-Methyltetrahydrofolate. 5-Methyltetrahydrofolate + NAD+ <=> 5,10-Methylenetetrahydrofolate + NADH + H+ (R07168, EC 1.5.1.54). Catalysed by methylenetetrahydrofolate reductase (NADH): metF (L2B55_17300).
  5,10-Methenyltetrahydrofolate => Folinic acid. Folinic acid <=> 5,10-Methenyltetrahydrofolate + H2O (R02300, EC 2.1.2.10). Catalysed by glycine cleavage system T protein (aminomethyltransferase): gcvT.
  Folinic acid => 5,10-Methenyltetrahydrofolate. ATP + Folinic acid + H+ <=> ADP + Orthophosphate + 5,10-Methenyltetrahydrofolate (R02301, EC 6.3.3.2). Catalysed by 5-formyltetrahydrofolate cyclo-ligase: L2B55_02150.
  5,10-Methenyltetrahydrofolate => Tetrahydrofolate. 5'-Phosphoribosylglycinamide + 5,10-Methenyltetrahydrofolate + H2O <=> 5'-Phosphoribosyl-N-formylglycinamide + Tetrahydrofolate (R04326, EC 2.1.2.2). Catalysed by phosphoribosylglycinamide formyltransferase 1: purN (L2B55_05825).
  10-Formyltetrahydrofolate <=> Tetrahydrofolate. 10-Formyltetrahydrofolate + 5'-Phosphoribosylglycinamide <=> Tetrahydrofolate + 5'-Phosphoribosyl-N-formylglycinamide (R04325, EC 2.1.2.2). Catalysed by phosphoribosylglycinamide formyltransferase 1: purN.
  10-Formyltetrahydrofolate <=> Tetrahydrofolate. 10-Formyltetrahydrofolate + 1-(5'-Phosphoribosyl)-5-amino-4-imidazolecarboxamide <=> Tetrahydrofolate + 1-(5'-Phosphoribosyl)-5-formamido-4-imidazolecarboxamide (R04560, EC 2.1.2.3). Catalysed by phosphoribosylaminoimidazolecarboxamide formyltransferase / IMP cyclohydrolase: purH (L2B55_05820).
  Folate => Tetrahydrofolate. Tetrahydrofolate + 2 NAD+ <=> Folate + 2 NADH + 2 H+ (R00937, EC 1.5.1.3). Catalysed by dihydrofolate reductase: L2B55_12790.
  Folate => Tetrahydrofolate. Tetrahydrofolate + 2 NADP+ <=> Folate + 2 NADPH + 2 H+ (R00940, EC 1.5.1.3). Catalysed by dihydrofolate reductase: L2B55_12790.
  Folate <=> Dihydrofolate. Dihydrofolate + NAD+ <=> Folate + NADH + H+ (R02235, EC 1.5.1.3). Catalysed by dihydrofolate reductase: L2B55_12790.
  Folate <=> Dihydrofolate. Dihydrofolate + NADP+ <=> Folate + NADPH + H+ (R02236, EC 1.5.1.3). Catalysed by dihydrofolate reductase: L2B55_12790.

Other genes on the map
  gcvP (L2B55_04270): aminomethyl-transferring glycine dehydrogenase [K00281; EC 1.4.4.2]
  lpdA (L2B55_10820): dihydrolipoyl dehydrogenase [K00382; EC 1.8.1.4]
  lpdA (L2B55_16710): dihydrolipoyl dehydrogenase [K00382; EC 1.8.1.4]
  gcvH (L2B55_03750): glycine cleavage system protein GcvH [K02437]

Modules complete in this genome
  Tetrahydrofolate biosynthesis, GTP => THF (M00126)
  Glycine cleavage system (M00621)
